Polypeptide chain elongation in Erythrobacter mangrovi

Class: Protein biosynthesis. Proteins placed by automatic annotation (unreviewed entries).

Other members. Genes: efp (HQR01_08645, A0A7D4BB18)
